Organism: Thermocatellispora tengchongensis. Proteins placed by automatic annotation (unreviewed entries).

Sub-pathway: 5-aminolevulinate from L-glutamyl-tRNA(Glu)
Step 1 of 2: glutamyl-tRNA reductase (EC 1.2.1.70). Genes: hemA (HNP84_007479, A0A840PKY4)
  (S)-4-amino-5-oxopentanoate + tRNA(Glu) + NADP(+) = L-glutamyl-tRNA(Glu) + NADPH + H(+) [RHEA:12344]
Step 2 of 2: glutamate-1-semialdehyde 2,1-aminomutase (EC 5.4.3.8). Genes: hemL (HNP84_007484, A0A840PEY2)
  (S)-4-amino-5-oxopentanoate = 5-aminolevulinate [RHEA:14265]

Sub-pathway: coproporphyrinogen-III from 5-aminolevulinate
Step 1 of 4: porphobilinogen synthase (EC 4.2.1.24). Genes: HNP84_007482 (A0A840PJH9)
  2 5-aminolevulinate = porphobilinogen + 2 H2O + H(+) [RHEA:24064]
Step 4 of 4: uroporphyrinogen decarboxylase (EC 4.1.1.37). Genes: hemE (HNP84_000734, A0A840NTY0)
  uroporphyrinogen III + 4 H(+) = coproporphyrinogen III + 4 CO2 [RHEA:19865]

Pathway: protoporphyrin-IX biosynthesis (porphyrin-containing compound metabolism) in Thermocatellispora tengchongensis.
